# Biosynthesis of various plant secondary metabolites - Wolinella succinogenes
KEGG pathway wsu00999
Organism: Wolinella succinogenes (Prokaryotes > Bacteria > Campylobacterota > Wolinella)
Genes are placed on KEGG's reference pathway by orthology. The organism may not use every step.
Class: Metabolism > Biosynthesis of other secondary metabolites

Reactions:
- L-Methionine => S-Adenosyl-L-methionine. Orthophosphate + Diphosphate + S-Adenosyl-L-methionine <=> ATP + L-Methionine + H2O (R00177, EC 2.5.1.6). Catalysed by S-adenosylmethionine synthetase: metX (WS1994).
- 3-Dehydroshikimate => 3,5-Dehydroshikimate. 3-Dehydroshikimate + NADP+ <=> 3,5-Dehydroshikimate + NADPH + H+ (R12885, EC 1.1.1.25). Catalysed by shikimate dehydrogenase: AROE (WS2168).
